N(7)-methylguanine-tRNA biosynthesis in Paraoerskovia marina

Class: tRNA modification. Proteins placed by automatic annotation (unreviewed entries).

Member: tRNA (guanine(46)-N(7))-methyltransferase (EC 2.1.1.33). Genes: trmB (SAMN04489860_2156, A0A1H1UCD2)
  guanosine(46) in tRNA + S-adenosyl-L-methionine = N(7)-methylguanosine(46) in tRNA + S-adenosyl-L-homocysteine [RHEA:42708]
